Organism: Desulfocicer vacuolatum DSM 3385. Proteins placed by automatic annotation (unreviewed entries).

Member: D-alanine--D-alanine ligase (EC 6.3.2.4). Genes: ddl (SAMN02746065_103121, A0A1W1ZRH3)
  2 D-alanine + ATP = D-alanyl-D-alanine + ADP + phosphate + H(+) [RHEA:11224]
Member: UDP-N-acetylmuramate dehydrogenase (EC 1.3.1.98). Genes: murB (SAMN02746065_10123, A0A1W1YHG6)
  UDP-N-acetyl-alpha-D-muramate + NADP(+) = UDP-N-acetyl-3-O-(1-carboxyvinyl)-alpha-D-glucosamine + NADPH + H(+) [RHEA:12248]
Member: UDP-N-acetylmuramoyl-L-alanine--D-glutamate ligase (EC 6.3.2.9). Genes: murD (SAMN02746065_10119, A0A1W1YHG5)
  UDP-N-acetyl-alpha-D-muramoyl-L-alanine + D-glutamate + ATP = UDP-N-acetyl-alpha-D-muramoyl-L-alanyl-D-glutamate + ADP + phosphate + H(+) [RHEA:16429]
Member: UDP-N-acetylglucosamine 1-carboxyvinyltransferase (EC 2.5.1.7). Genes: murA (SAMN02746065_10351, A0A1W1ZNS4)
  phosphoenolpyruvate + UDP-N-acetyl-alpha-D-glucosamine = UDP-N-acetyl-3-O-(1-carboxyvinyl)-alpha-D-glucosamine + phosphate [RHEA:18681]
Member: UDP-N-acetylmuramate--L-alanine ligase (EC 6.3.2.8). Genes: murC (SAMN02746065_10122, A0A1W1YHA5)
  UDP-N-acetyl-alpha-D-muramate + L-alanine + ATP = UDP-N-acetyl-alpha-D-muramoyl-L-alanine + ADP + phosphate + H(+) [RHEA:23372]
Member: UDP-N-acetylmuramoyl-L-alanyl-D-glutamate--2,6-diaminopimelate ligase (EC 6.3.2.13). Genes: murE (SAMN02746065_10116, A0A1W1YHE9)
  UDP-N-acetyl-alpha-D-muramoyl-L-alanyl-D-glutamate + meso-2,6-diaminopimelate + ATP = UDP-N-acetyl-alpha-D-muramoyl-L-alanyl-gamma-D-glutamyl-meso-2,6-diaminopimelate + ADP + phosphate + H(+) [RHEA:23676]
Member: peptidoglycan glycosyltransferase (EC 2.4.99.28). Genes: rodA (SAMN02746065_10215, A0A1W1YZT9), SAMN02746065_11460 (A0A1W2CXK9), SAMN02746065_11610 (A0A1W2D832), SAMN02746065_11658 (A0A1W2DBP4), SAMN02746065_12610 (A0A1W2E7K5)
  [GlcNAc-(1->4)-Mur2Ac(oyl-L-Ala-gamma-D-Glu-L-Lys-D-Ala-D-Ala)](n)-di-trans,octa-cis-undecaprenyl diphosphate + beta-D-GlcNAc-(1->4)-Mur2Ac(oyl-L-Ala-gamma-D-Glu-L-Lys-D-Ala-D-Ala)-di-trans,octa-cis-undecaprenyl diphosphate = [GlcNAc-(1->4)-Mur2Ac(oyl-L-Ala-gamma-D-Glu-L-Lys-D-Ala-D-Ala)](n+1)-di-trans,octa-cis-undecaprenyl diphosphate + di-trans,octa-cis-undecaprenyl diphosphate + H(+) [RHEA:23708]
Member: UDP-N-acetylmuramoyl-tripeptide--D-alanyl-D-alanine ligase (EC 6.3.2.10). Genes: murF (SAMN02746065_10117, A0A1W1YHH2)
  D-alanyl-D-alanine + UDP-N-acetyl-alpha-D-muramoyl-L-alanyl-gamma-D-glutamyl-meso-2,6-diaminopimelate + ATP = UDP-N-acetyl-alpha-D-muramoyl-L-alanyl-gamma-D-glutamyl-meso-2,6-diaminopimeloyl-D-alanyl-D-alanine + ADP + phosphate + H(+) [RHEA:28374]
Member: phospho-N-acetylmuramoyl-pentapeptide-transferase (EC 2.7.8.13). Genes: mraY (SAMN02746065_10118, A0A1W1YIJ6)
  UDP-N-acetyl-alpha-D-muramoyl-L-alanyl-gamma-D-glutamyl-meso-2,6-diaminopimeloyl-D-alanyl-D-alanine + di-trans,octa-cis-undecaprenyl phosphate = di-trans,octa-cis-undecaprenyl diphospho-N-acetyl-alpha-D-muramoyl-L-alanyl-D-glutamyl-meso-2,6-diaminopimeloyl-D-alanyl-D-alanine + UMP [RHEA:28386]
Member: undecaprenyldiphospho-muramoylpentapeptide beta-N-acetylglucosaminyltransferase (EC 2.4.1.227). Genes: murG (SAMN02746065_10121, A0A1W1YIM1)
  di-trans,octa-cis-undecaprenyl diphospho-N-acetyl-alpha-D-muramoyl-L-alanyl-D-glutamyl-meso-2,6-diaminopimeloyl-D-alanyl-D-alanine + UDP-N-acetyl-alpha-D-glucosamine = di-trans,octa-cis-undecaprenyl diphospho-[N-acetyl-alpha-D-glucosaminyl-(1->4)]-N-acetyl-alpha-D-muramoyl-L-alanyl-D-glutamyl-meso-2,6-diaminopimeloyl-D-alanyl-D-alanine + UDP + H(+) [RHEA:31227]
Other members. Genes: SAMN02746065_10770 (A0A1W2B7T3), murJ (SAMN02746065_107112, A0A1W2B894), murJ (SAMN02746065_107137, A0A1W2B9C1)

Pathway: peptidoglycan biosynthesis (cell wall biogenesis) in Desulfocicer vacuolatum DSM 3385.
